Organism: Gonapodya prolifera JEL478. Proteins placed by automatic annotation (unreviewed entries).

Member: ribonucleoside-diphosphate reductase (EC 1.17.4.1). Genes: M427DRAFT_57613 (A0A139ACN7)
  a 2'-deoxyribonucleoside 5'-diphosphate + [thioredoxin]-disulfide + H2O = a ribonucleoside 5'-diphosphate + [thioredoxin]-dithiol [RHEA:23252]

Pathway: DNA replication (genetic information processing) in Gonapodya prolifera JEL478.
